Organism: Fragaria vesca
Source: MapMan bin assignment (PLAZA 5.0)

Genes assigned to this bin (2):
- FvH4_6g37090
- FvH4_6g37091

MapMan bin: Cell wall organisation > cellulose > cellulose synthase complex (CSC) > CSC trafficking > regulatory protein (SHOU4)
Identifier: 21.1.1.3.1
Parent bin: Cell wall organisation > cellulose > cellulose synthase complex (CSC) > CSC trafficking
